Organism: Mucilaginibacter corticis. Proteins placed by automatic annotation (unreviewed entries).

Sub-pathway: FAD from FMN
Step 1 of 1: FAD synthase (EC 2.7.7.2); riboflavin kinase (EC 2.7.1.26). Genes: FO440_07645 (A0A556MW54)
  FMN + ATP + H(+) = FAD + diphosphate [RHEA:17237]
  riboflavin + ATP = FMN + ADP + H(+) [RHEA:14357]

Pathway: FAD biosynthesis (cofactor biosynthesis) in Mucilaginibacter corticis.
